Organism: Billgrantia montanilacus. Proteins placed by automatic annotation (unreviewed entries).

Sub-pathway: betaine from betaine aldehyde
Step 1 of 1: betaine-aldehyde dehydrogenase (EC 1.2.1.8); choline dehydrogenase (EC 1.1.99.1). Genes: betA (DU505_04765, A0A368U514)
  betaine aldehyde + NAD(+) + H2O = glycine betaine + NADH + 2 H(+) [RHEA:15305]
  choline + A = betaine aldehyde + AH2 [RHEA:17433]
Step 1 of 1: betaine-aldehyde dehydrogenase (EC 1.2.1.8). Genes: betB (DU505_04760, A0A368U2Y5)
  betaine aldehyde + NAD(+) + H2O = glycine betaine + NADH + 2 H(+) [RHEA:15305]
  betaine aldehyde + NADP(+) + H2O = glycine betaine + NADPH + 2 H(+) [RHEA:30067]

Not placed at a step:
Other members. Genes: betI (DU505_04755, A0A368U2V5)

Pathway: betaine biosynthesis via choline pathway (amine and polyamine biosynthesis) in Billgrantia montanilacus.
